Gut microbiome atlas model msp_1053: Glyoxylate and dicarboxylate metabolism
Organism: unclassified Clostridiales Family XIII. Incertae Sedis (metagenomic species pangenome msp_1053)
9 reactions.
The model file names no subsystems; reactions are grouped by the subsystem or pathway that their identifiers have in BiGG, VMH, KEGG or MetaCyc, so a group may be only a fragment of its pathway.

1. Formate:NAD+ oxidoreductase, EC 1.2.1.2
   NAD + Formate -> NADH + CO2  (cytosol)

2. glycine synthase, EC 2.1.2.10
   NAD + Glycine + Tetrahydrofolate <-> NADH + CO2 + NH3 + 5-10-Methylenetetrahydrofolate  (cytosol)

3. glycolaldehyde:NAD+ oxidoreductase, EC 1.2.1.21
   H2O + NAD + Glycolaldehyde -> NADH + 2 H+ + Glycolate  (cytosol)

4. (S)-2-Hydroxy-acid:oxygen 2-oxidoreductase, EC 1.1.3.15
   O2 + Glycolate -> H2O2 + Glyoxalate  (cytosol)

5. Glycolate:NAD+ oxidoreductase, EC 1.1.1.26, 1.1.1.29
   NADH + Glyoxalate + H+ -> NAD + Glycolate  (cytosol)

6. meso-Tartaric acid:NAD+ oxidoreductase, EC 1.1.1.93
   NADH + H+ + Oxaloglycolate -> NAD + meso-Tartrate  (cytosol)

7. (3R)-3-Hydroxybutanoyl-CoA hydro-lyase, EC 4.2.1.55
   (R)-3-Hydroxybutanoyl-CoA <-> H2O + Crotonyl-CoA  (cytosol)

8. tartrate dehydrogenase, EC 1.1.1.93
   NADH + H+ + Oxaloglycolate -> NAD + Tartrate  (cytosol)

9. L-Glutamate:ferredoxin oxidoreductase (transaminating), EC 1.4.7.1
   2-Oxoglutarate + L-Glutamine + 2 H+ + 2 Reducedferredoxin -> 2 L-Glutamate + 2 Oxidizedferredoxin  (cytosol)